AMP biosynthesis via salvage pathway in Microbacterium saperdae

Class: Purine metabolism. Proteins placed by automatic annotation (unreviewed entries).

Sub-pathway: AMP from ADP
Step 1 of 1: adenylate kinase (EC 2.7.4.3). Genes: adk (FB560_0573, A0A543BJG8)
  AMP + ATP = 2 ADP [RHEA:12973]

Sub-pathway: AMP from adenine
Step 1 of 1: adenine phosphoribosyltransferase (EC 2.4.2.7). Genes: apt (FB560_3747, A0A543BBY9)
  AMP + diphosphate = 5-phospho-alpha-D-ribose 1-diphosphate + adenine [RHEA:16609]
